A KEGG organism pathway
Organism: Deinococcus soli (ex Cha et al. 2016) (Prokaryotes > Bacteria > Deinococcota > Deinococcus)
Projected from a reference pathway through KEGG orthologs, so not all of it need apply to this organism.
Only part of this genome's gene assignments is listed here.

Genes
SY84_00520: glycoside hydrolase [K12373; EC 3.2.1.52]

This pathway is Other glycan degradation - Deinococcus soli (ex Cha et al. 2016).
KEGG pathway dch00511
Class: Metabolism > Glycan biosynthesis and metabolism
